Vegetative structure development

Organism: Synechocystis sp. PCC 6803
Source: Plant Reactome R-SPC-9031670; GO: developmental vegetative growth (GO:0080186)

Inferred computationally, by protein orthology, from the curated rice pathway; names of forms and residue numbers follow that pathway's proteins.

Parent pathway: Growth and developmental processes
Contains the pathways:
- Root structure development

Genes (sub-pathways included) (1): gatB